Protein homeostasis > ubiquitin-proteasome system > N-degron pathways
Lotus japonicus, MapMan bin assignment (MapMan store resource 543)

Identifier: 19.2.1
Parent bin: Protein homeostasis > ubiquitin-proteasome system
Child terms with annotated genes: Protein homeostasis > ubiquitin-proteasome system > N-degron pathways > Ac/N-degron pathway (4); Protein homeostasis > ubiquitin-proteasome system > N-degron pathways > Arg/N-degron pathway (13); Protein homeostasis > ubiquitin-proteasome system > N-degron pathways > Pro/N-degron pathway (16)

Protein homeostasis > ubiquitin-proteasome system > N-degron pathways > Ac/N-degron pathway (4):
lotjagi4g1v0076800, lotjagi3g1v0407300, lotjagi6g1v0258200, lotjagi4g1v0330200

Protein homeostasis > ubiquitin-proteasome system > N-degron pathways > Arg/N-degron pathway (13):
lotjagi1g1v0207500, lotjagi1g1v0499900, lotjagi1g1v0580400, lotjagi1g1v0586200, lotjagi1g1v0647000, lotjagi2g1v0257400, lotjagi3g1v0081200, lotjagi3g1v0126200, lotjagi3g1v0240300, lotjagi3g1v0251800, lotjagi5g1v0138600, lotjagi6g1v0072400, lotjagi6g1v0322200

Protein homeostasis > ubiquitin-proteasome system > N-degron pathways > Pro/N-degron pathway (16):
lotjagi1g1v0011000, lotjagi1g1v0046500, lotjagi1g1v0478300, lotjagi3g1v0179400, lotjagi3g1v0230300, lotjagi3g1v0325900, lotjagi3g1v0384600, lotjagi3g1v0556900, lotjagi4g1v0052000, lotjagi4g1v0171600_lc, lotjagi4g1v0238800, lotjagi4g1v0428400, lotjagi5g1v0151700, lotjagi5g1v0360500, lotjagi6g1v0336300, lotjagi6g1v0346500
